Integrin signaling - Oreochromis aureus (blue tilapia)
KEGG pathway oau04518
Organism: Oreochromis aureus (blue tilapia) (Eukaryotes > Animals > Fishes > other Teleostei)
Genes are placed on KEGG's reference pathway by orthology. The organism may not use every step.

Interactions and regulation (reference wiring, genes placed by orthology):
- lamc3 group (lamc3, lamb4, lama2, lama1, lama5, lama3, lama4, lamb1b, lamb1a, lamb2l, lamb2, lamb3, lamc1, lamc2, 116316973 [LAMA3_5]) activates the complex of itgb1a/116331628 [ITGB1] + itga3b/116319395 [ITGA3].
- vcam1b/116315592 [VCAM1]/116332777 [VCAM1] activates the complex of itga9 + itgb1a/116331628 [ITGB1].
- fn1b/fn1a activates the complex of itgb1a/116331628 [ITGB1] + itga5/116327016 [ITGA5].
- fn1b/fn1a activates the complex of itgav + itgb1a/116331628 [ITGB1].
- col1a2 group (col1a2, col1a1a, col1a1b, col2a1b, col4a2, col4a1, col4a3, col4a4, col4a5, col4a6, col6a4a, col6a1, col6a2, col9a2, col9a3, col9a1a, col9a1c, col9a1b, 120443186 [COL1A], 116310892 [COL2A], 116332859 [COL4A], 116332862 [COL4A], 116328041 [COL6A], 116335017 [COL6A], 116335377 [COL6A], 120442505 [COL6A]) activates the complex of itgb1a/116331628 [ITGB1] + itga1.
- lamc3 group activates the complex of itgb1a/116331628 [ITGB1] + itga1.
- col1a2 group activates the complex of 116311034 [ITGA2] + itgb1a/116331628 [ITGB1].
- lamc3 group activates the complex of 116311034 [ITGA2] + itgb1a/116331628 [ITGB1].
- chad activates the complex of 116311034 [ITGA2] + itgb1a/116331628 [ITGB1].
- reln activates the complex of itgb1a/116331628 [ITGB1] + itga3b/116319395 [ITGA3].
- thbs2a group (thbs2a, thbs3a, thbs4b, thbs4a, thbs1b, 116328451 [THBS2S], 116328803 [THBS2S], 116322283 [THBS1]) activates the complex of itgb1a/116331628 [ITGB1] + itga3b/116319395 [ITGA3].
- lamc3 group activates the complex of itgb1a/116331628 [ITGB1] + itga6b/itga6a/116321606 [ITGA6].
- tncb group (tncb, tnxba, tnr, tnn, 116310475 [TN], 116333510 [TN]) activates the complex of itga9 + itgb1a/116331628 [ITGB1].
- vcam1b/116315592 [VCAM1]/116332777 [VCAM1] activates the complex of itgb1a/116331628 [ITGB1] + itga4.
- 116310586 [C3] group (116310586 [C3], 116310625 [C3], 116310626 [C3], 116310627 [C3], 116317080 [C3]) activates the complex of 116316391 [ITGAM] group (116316391 [ITGAM], 116316845 [ITGAM], 116317816 [ITGAM], 116317818 [ITGAM], 116317820 [ITGAM], 116317822 [ITGAM], 116320067 [ITGAM], 116320069 [ITGAM], 116320073 [ITGAM], 116320082 [ITGAM], 116327626 [ITGAM], 116327637 [ITGAM], 116327654 [ITGAM], 116327655 [ITGAM]) + itgb2.
- fga/fgb/fgg activates the complex of 116316391 [ITGAM] group + itgb2.
- fn1b/fn1a activates the complex of itga8 + itgb1a/116331628 [ITGB1].
- vtnb/vtna activates the complex of itga8 + itgb1a/116331628 [ITGB1].
- tncb group activates the complex of itga8 + itgb1a/116331628 [ITGB1].
- fbn1 activates the complex of itgb1a/116331628 [ITGB1] + itga5/116327016 [ITGA5].
- 120441142 [DSPP] activates the complex of itgb1a/116331628 [ITGB1] + itga5/116327016 [ITGA5].
- thbs2a group activates the complex of itgb1a/116331628 [ITGB1] + itga5/116327016 [ITGA5].
- vtnb/vtna activates the complex of itgav + itgb1a/116331628 [ITGB1].
- vtnb/vtna activates the complex of itgav + itgb3a/116329797 [ITGB3].
- fn1b/fn1a activates the complex of itgav + itgb3a/116329797 [ITGB3].
- vwf activates the complex of itgav + itgb3a/116329797 [ITGB3].
- col1a2 group activates the complex of itga10 + itgb1a/116331628 [ITGB1].
- col1a2 group activates the complex of itga11a/itga11b + itgb1a/116331628 [ITGB1].
- lamc3 group activates the complex of itgb1a/116331628 [ITGB1] + itga7.
- lamc3 group activates the complex of itga6b/itga6a/116321606 [ITGA6] + itgb4.
- fn1b/fn1a activates itga4.
- fn1b/fn1a activates the complex of itgb1a/116331628 [ITGB1] + itga4.
- thbs2a group activates the complex of itgb1a/116331628 [ITGB1] + itga4.
- vcam1b/116315592 [VCAM1]/116332777 [VCAM1] activates itga4.
- 116310586 [C3] group activates itgb2.
- fga/fgb/fgg activates itgb2.
- vcam1b/116315592 [VCAM1]/116332777 [VCAM1] activates itgb2.
- fga/fgb/fgg activates itgb2.
- The complex of npnta/116335909 [NPNT] + frem1a group (frem1a, frem2b, frem1b, 116331405 [FREM1_2]) + fras1 activates the complex of itga8 + itgb1a/116331628 [ITGB1].
- fn1b/fn1a activates the complex of itga2b + itgb3a/116329797 [ITGB3].
- vwf activates the complex of itga2b + itgb3a/116329797 [ITGB3].
- thbs2a group activates the complex of itga2b + itgb3a/116329797 [ITGB3].
- fga/fgb/fgg activates the complex of itga2b + itgb3a/116329797 [ITGB3].
- thbs2a group activates the complex of itgav + itgb3a/116329797 [ITGB3].
- vtnb/vtna activates the complex of itgav + itgb5.
- fga/fgb/fgg activates the complex of itgav + itgb3a/116329797 [ITGB3].
- tgfb1a activates the complex of itgav + itgb5.
- fn1b/fn1a activates itgb2.
- vtnb/vtna activates the complex of itga2b + itgb3a/116329797 [ITGB3].
- fn1b/fn1a activates the complex of itgb6 + itgav.
- tncb group activates the complex of itgb6 + itgav.
- fn1b/fn1a activates the complex of itgb8 + itgav.
- 120441142 [DSPP] activates the complex of itgb6 + itgav.
- tgfb1a activates the complex of itgb6 + itgav.
- tgfb1a activates the complex of itgb8 + itgav.
- chad group (lamc3, chad, col1a2, col1a1a, col1a1b, col2a1b, col4a2, col4a1, col4a3, col4a4, col4a5, col4a6, col6a4a, col6a1, col6a2, col9a2, col9a3, col9a1a, col9a1c, col9a1b, thbs2a, thbs3a, thbs4b, thbs4a, frem1a, frem2b, frem1b, fbn1, fga, fgb, fgg, lamb4, fn1b, fn1a, npnta, lama2, lama1, tncb, tnxba, tnr, tnn, lama5, lama3, lama4, lamb1b, lamb1a, lamb2l, lamb2, lamb3, lamc1, lamc2, reln, tgfb1a, thbs1b, vcam1b, vtnb, vtna, vwf, fras1, 120443186 [COL1A], 116310892 [COL2A], 116332859 [COL4A], 116332862 [COL4A], 116328041 [COL6A], 116335017 [COL6A], 116335377 [COL6A], 120442505 [COL6A], 116328451 [THBS2S], 116328803 [THBS2S], 116331405 [FREM1_2], 120441142 [DSPP], 116335909 [NPNT], 116310475 [TN], 116333510 [TN], 116316973 [LAMA3_5], 116322283 [THBS1], 116310586 [C3], 116310625 [C3], 116310626 [C3], 116310627 [C3], 116317080 [C3], 116315592 [VCAM1], 116332777 [VCAM1], 116309954 [CDH1], 116311266 [CDH1], 116317802 [CDH1], 116318273 [CDH1], 116333747 [CDH1]) activates the complex of itgb1a group (itgb1a, itgb2, itgb3a, itgb4, itgb5, itgb6, itgb8, 116331628 [ITGB1], 116329797 [ITGB3]) + itga11a group (itga11a, itga11b, itga6b, itga6a, itga1, itga2b, itga3b, itga4, itga5, itga7, itga9, itgav, itga10, itga8, 116321606 [ITGA6], 116311034 [ITGA2], 116319395 [ITGA3], 116327016 [ITGA5], 116320255 [ITGAL], 116331498 [ITGAL], 116331532 [ITGAL], 116316391 [ITGAM], 116316845 [ITGAM], 116317816 [ITGAM], 116317818 [ITGAM], 116317820 [ITGAM], 116317822 [ITGAM], 116320067 [ITGAM], 116320069 [ITGAM], 116320073 [ITGAM], 116320082 [ITGAM], 116327626 [ITGAM], 116327637 [ITGAM], 116327654 [ITGAM], 116327655 [ITGAM]).
- The complex of itgb1a group + itga11a group activates flna/flnba/116317143 [FLNA], tln2a/tln1/tln2b, 116322801 [VCL]/116327450 [VCL], 116323353 [PXN]/116326423 [PXN]/120443106 [PXN], actn1/actn4, fermt2/fermt1/fermt3b, the complex of parvg/parvb/parvaa + ilk/116335685 [ILK], ptk2aa/116329849 [PTK2] and src/116319432 [SRC].
- 116323353 [PXN]/116326423 [PXN]/120443106 [PXN] activates actb2 group (actb2, 116335297 [ACTB_G1], 116335299 [ACTB_G1], 116335309 [ACTB_G1]).
- 116322801 [VCL]/116327450 [VCL] activates actb2 group.
- tln2a/tln1/tln2b activates actb2 group.
- flna/flnba/116317143 [FLNA] activates actb2 group.
- The complex of parvg/parvb/parvaa + ilk/116335685 [ILK] activates actb2 group and arhgef6.
- arhgef6 activates rac1a group (rac1a, rac2, rac3b, 116313043 [RAC1], 116313044 [RAC1], 116313045 [RAC1], 116313046 [RAC1]) and cdc42l group (cdc42l, cdc42, 116311865 [CDC42], 116311878 [CDC42], 116312086 [CDC42], 116312096 [CDC42], 116312105 [CDC42], 116312122 [CDC42], 116319509 [CDC42]).
- cdc42l group indirectly activates actb2 group.
- rac1a group indirectly activates actb2 group.
- actn1/actn4 activates actb2 group.
- src/116319432 [SRC] activates pik3r1 group (pik3r1, pik3r2, pik3cd, pik3ca, pik3cb, 116318253 [PIK3R1_2_3], 116321342 [PIK3R1_2_3], 116323500 [PIK3R1_2_3], 116331985 [PIK3R1_2_3], 116320408 [PIK3CA_B_D], zgc:158659).
- pik3r1 group indirectly activates akt2 group (akt2, akt3b, akt1, akt3a, 116311852 [AKT]).
- akt2 group activates mtor by phosphorylation.
- ptk2aa/116329849 [PTK2] activates pik3r1 group.
- ilk/116335685 [ILK] inhibits gsk3ba by phosphorylation.
- ilk/116335685 [ILK] activates akt2 group by phosphorylation.
- egf group (egf, vegfd, vegfc, hgfb, hgfa, igf1, pdgfab, pgfb, pdgfd, pdgfc, vegfab, vegfba, 116318492 [VEGFC_D], 116315126 [IGF1], 116312442 [PDGFA], si:ch211-79m20.1, 116332192 [PGF]) activates egfra group (egfra, erbb2, flt1, kdrl, flt4, igf1rb, kdr, met, pdgfra, pdgfrb, 116309666 [EGFR], 116331432 [EGFR], 120434466 [EGFR], 116313500 [IGF1R], 116329738 [PDGFRB]).
- egfra group binds nck2a.

Genes:
- pik3cd (116309708): phosphatidylinositol 4,5-bisphosphate 3-kinase catalytic subunit delta isoform [K00922; EC 2.7.1.153]
- pik3ca (116315474): phosphatidylinositol 4,5-bisphosphate 3-kinase catalytic subunit alpha isoform [K00922; EC 2.7.1.153]
- 116320408: phosphatidylinositol 4,5-bisphosphate 3-kinase catalytic subunit alpha isoform [K00922; EC 2.7.1.153]
- pik3cb (116321621): phosphatidylinositol 4,5-bisphosphate 3-kinase catalytic subunit beta isoform isoform X2 [K00922; EC 2.7.1.153]
- zgc:158659 (116327817): phosphatidylinositol 4,5-bisphosphate 3-kinase catalytic subunit alpha isoform [K00922; EC 2.7.1.153]
- pik3r1 (116310476): phosphatidylinositol 3-kinase regulatory subunit alpha isoform X1 [K02649]
- pik3r2 (116314245): phosphatidylinositol 3-kinase regulatory subunit beta [K02649]
- 116318253: phosphatidylinositol 3-kinase regulatory subunit beta-like [K02649]
- 116321342: phosphatidylinositol 3-kinase regulatory subunit alpha-like [K02649]
- 116323500: phosphatidylinositol 3-kinase regulatory subunit gamma-like isoform X1 [K02649]
- 116331985: phosphatidylinositol 3-kinase regulatory subunit gamma-like [K02649]
- gsk3ba (116316075): glycogen synthase kinase-3 beta isoform X1 [K03083; EC 2.7.11.26]
- vwf (116313499): von Willebrand factor [K03900]
- fga (116326588): fibrinogen alpha chain [K03903]
- fgb (116326597): fibrinogen beta chain [K03904]
- fgg (116312386): fibrinogen gamma chain [K03905]
- 116310586: complement C3-like [K03990]
- 116310625: complement C3-like [K03990]
- 116310626: complement C3-like [K03990]
- 116310627: LOW QUALITY PROTEIN: complement C3-like [K03990]
- 116317080: complement C3-like [K03990]
- egf (116335758): pro-epidermal growth factor [K04357]
- 116312442: platelet-derived growth factor subunit A-like [K04359]
- pdgfab (116321448): platelet-derived growth factor alpha polypeptide b [K04359]
- 116309666: melanoma receptor tyrosine-protein kinase-like [K04361; EC 2.7.10.1]
- egfra (116316230): epidermal growth factor receptor [K04361; EC 2.7.10.1]
- 116331432: epidermal growth factor receptor-like isoform X1 [K04361; EC 2.7.10.1]
- 120434466: epidermal growth factor receptor-like [K04361; EC 2.7.10.1]
- pdgfra (116331096): platelet-derived growth factor receptor alpha isoform X1 [K04363; EC 2.7.10.1]
- 116313043: ras-related C3 botulinum toxin substrate 1-like [K04392]
- 116313044: ras-related C3 botulinum toxin substrate 1-like isoform X1 [K04392]
- 116313045: ras-related C3 botulinum toxin substrate 1-like [K04392]
- 116313046: ras-related C3 botulinum toxin substrate 1-like [K04392]
- rac1a (116320129): ras-related C3 botulinum toxin substrate 1 [K04392]
- 116311865: cell division control protein 42 homolog isoform X2 [K04393]
- 116311878: cell division control protein 42 homolog isoform X1 [K04393]
- 116312086: cdc42 homolog [K04393]
- 116312096: cell division control protein 42 homolog isoform X2 [K04393]
- 116312105: cell division control protein 42 homolog isoform X1 [K04393]
- 116312122: cell division control protein 42 homolog [K04393]
- 116319509: cell division control protein 42 homolog [K04393]
- cdc42l (116323818): cell division cycle 42, like [K04393]
- cdc42 (116327007): cell division control protein 42 homolog [K04393]
- 116317143: filamin-B-like [K04437]
- flna (116326585): filamin-A isoform X1 [K04437]
- 116311852: RAC-beta serine/threonine-protein kinase-like isoform X1 [K04456; EC 2.7.11.1]
- akt2 (116313841): RAC-beta serine/threonine-protein kinase [K04456; EC 2.7.11.1]
- akt3b (116321465): RAC-gamma serine/threonine-protein kinase [K04456; EC 2.7.11.1]
- akt1 (116322356): RAC-alpha serine/threonine-protein kinase [K04456; EC 2.7.11.1]
- akt3a (116325758): RAC-gamma serine/threonine-protein kinase [K04456; EC 2.7.11.1]
- 116331023: G1/S-specific cyclin-D1-like [K04503]
- ccnd1 (116332748): G1/S-specific cyclin-D1 [K04503]
- thbs2a (116314178): thrombospondin-2 isoform X1 [K04659]
- thbs3a (116325605): thrombospondin-3a isoform X1 [K04659]
- 116328451: cartilage oligomeric matrix protein [K04659]
- 116328803: thrombospondin-2-like [K04659]
- thbs4b (116331785): thrombospondin-4-B [K04659]
- thbs4a (116332518): thrombospondin-4a [K04659]
- erbb2 (116335111): receptor tyrosine-protein kinase erbB-2 isoform X1 [K05083; EC 2.7.10.1]
- 116313500: insulin-like growth factor 1 receptor [K05087; EC 2.7.10.1]
- igf1rb (116325617): insulin-like growth factor 1b receptor isoform X1 [K05087; EC 2.7.10.1]
- pdgfrb (116329079): platelet-derived growth factor receptor beta [K05089; EC 2.7.10.1]
- 116329738: platelet-derived growth factor receptor beta-like [K05089; EC 2.7.10.1]
- flt1 (116319752): vascular endothelial growth factor receptor 1 isoform X1 [K05096; EC 2.7.10.1]
- kdrl (116324255): vascular endothelial growth factor receptor kdr-like [K05096; EC 2.7.10.1]
- flt4 (116324570): vascular endothelial growth factor receptor 3 isoform X1 [K05097; EC 2.7.10.1]
- kdr (116331100): vascular endothelial growth factor receptor 2 isoform X1 [K05098; EC 2.7.10.1]
- met (116317475): hepatocyte growth factor receptor [K05099; EC 2.7.10.1]
- vegfab (116309582): vascular endothelial growth factor Ab isoform X1 [K05448]
- vegfba (116317030): vascular endothelial growth factor B [K05448]
- vegfd (116311737): vascular endothelial growth factor C/D [K05449]
- 116318492: vascular endothelial growth factor C/D [K05449]
- vegfc (116319282): vascular endothelial growth factor C/D [K05449]
- pdgfd (116323003): platelet-derived growth factor D isoform X2 [K05450]
- pdgfc (116334477): platelet-derived growth factor C [K05450]
- 116315126: insulin-like growth factor 1 [K05459]
- igf1 (116325442): insulin-like growth factor 1 [K05459]
- hgfb (116318304): hepatocyte growth factor isoform X1 [K05460]
- hgfa (116335108): hepatocyte growth factor a isoform X2 [K05460]
- lamc1 (116314198): laminin, gamma 1 [K05635]
- lamb1b (116325441): laminin, beta 1 [K05636]
- lamb1a (116333016): laminin, beta 1 [K05636]
- lama2 (116312764): laminin, alpha 1/2 [K05637]
- lama1 (116328709): laminin, alpha 1/2 [K05637]
- 116309954: blastomere cadherin-like [K05689]
- 116311266: B-cadherin-like [K05689]
- 116317802: cadherin-1-like [K05689]
- 116318273: LOW QUALITY PROTEIN: B-cadherin [K05689]
- 116333747: B-cadherin-like [K05689]
- actb2 (116327867): actin, cytoplasmic 2 [K05692]
- 116335297: actin, cytoplasmic 1-like [K05692]
- 116335299: actin, cytoplasmic 1-like [K05692]
- 116335309: actin, cytoplasmic 2 [K05692]
- actn1 (116315223): alpha-actinin-1 isoform X1 [K05699]
- actn4 (116321820): alpha-actinin-4 isoform X1 [K05699]
- 116322801: vinculin-like isoform X1 [K05700]
- 116327450: vinculin [K05700]
- 116319432: proto-oncogene tyrosine-protein kinase Src-like isoform X1 [K05704; EC 2.7.10.2]
- src (116321992): proto-oncogene tyrosine-protein kinase Src [K05704; EC 2.7.10.2]
- fn1b (116311691): fibronectin 1b isoform X2 [K05717]
- fn1a (116312576): fibronectin 1a [K05717]
- 116320255: integrin alpha-L-like [K05718]
- 116331498: integrin alpha-M-like isoform X1 [K05718]
- 116331532: integrin alpha-L-like isoform X1 [K05718]
- itgb1a (116311283): integrin beta-1a isoform X1 [K05719]
- 116331628: integrin beta-1-like [K05719]
- ptk2aa (116322622): protein tyrosine kinase 2aa isoform X2 [K05725; EC 2.7.10.2]
- 116329849: focal adhesion kinase 1 isoform X3 [K05725; EC 2.7.10.2]
- arhgef6 (116317573): rho guanine nucleotide exchange factor 6 isoform X1 [K05729]
- 116323353: paxillin-like [K05760]
- 116326423: paxillin-like isoform X2 [K05760]
- 120443106: formin-like protein 20 [K05760]
- col1a2 (116319458): collagen alpha-2(I) chain [K06236]
- col1a1a (116321934): collagen, type I, alpha 1a [K06236]
- col1a1b (116336325): collagen, type I, alpha 1b isoform X1 [K06236]
- 120443186: collagen alpha-1(I) chain-like [K06236]
- col4a2 (116316069): collagen alpha-2(IV) chain [K06237]
- col4a1 (116316071): collagen alpha-1(IV) chain [K06237]
- col4a3 (116329761): collagen alpha-5(IV) chain [K06237]
- col4a4 (116329789): collagen alpha-4(IV) chain [K06237]
- 116332859: collagen alpha-5(IV) chain-like isoform X1 [K06237]
- 116332862: collagen alpha-4(IV) chain-like isoform X1 [K06237]
- col4a5 (116334321): collagen alpha-5(IV) chain isoform X1 [K06237]
- col4a6 (116334326): collagen alpha-6(IV) chain isoform X1 [K06237]
- 116328041: collagen alpha-6(VI) chain-like [K06238]
- col6a4a (116332185): collagen alpha-6(VI) chain isoform X1 [K06238]
- col6a1 (116332940): collagen alpha-1(VI) chain [K06238]
- col6a2 (116332941): collagen alpha-2(VI) chain isoform X1 [K06238]
- 116335017: collagen alpha-3(VI) chain-like isoform X1 [K06238]
- 116335377: collagen alpha-2(VI) chain-like isoform X1 [K06238]
- 120442505: collagen alpha-6(VI) chain-like isoform X1 [K06238]
- 116316973: laminin, alpha 3/5 [K06240]
- lama5 (116328252): laminin, alpha 3/5 [K06240]
- lama3 (116331176): laminin, alpha 3/5 [K06240]
- lama4 (116317250): laminin, alpha 4 [K06241]
- lamb2l (116311624): laminin, beta 2 [K06243]
- lamb2 (116311626): laminin, beta 2 [K06243]
- lamb3 (116315134): laminin, beta 3 [K06244]
- lamb4 (116320224): laminin, beta 4 [K06245]
- lamc2 (116314201): laminin, gamma 2 [K06246]
- lamc3 (116331783): laminin, gamma 3 [K06247]
- chad (116335622): chondroadherin [K06248]
- reln (116332614): reelin [K06249; EC 3.4.21.-]
- vtnb (116317282): vitronectin b isoform X2 [K06251]
- vtna (116321122): vitronectin a [K06251]
- 116310475: tenascin-like isoform X3 [K06252]
- tncb (116316357): tenascin isoform X1 [K06252]
- tnxba (116319789): tenascin [K06252]
- tnr (116332857): tenascin-R isoform X1 [K06252]
- tnn (116332868): LOW QUALITY PROTEIN: tenascin-N [K06252]
- 116333510: tenascin [K06252]
- tln2a (116314688): talin-2a isoform X1 [K06271]
- tln1 (116319166): talin-1 [K06271]
- tln2b (116326287): talin-2 isoform X1 [K06271]
- ilk (116331456): integrin-linked protein kinase [K06272; EC 2.7.11.1]
- 116335685: integrin-linked protein kinase [K06272; EC 2.7.11.1]
- parvg (116309627): gamma-parvin [K06275]
- parvb (116309629): beta-parvin isoform X1 [K06275]
- parvaa (116319098): parvin, alpha a [K06275]
- 116316391: integrin alpha-M-like [K06461]
- 116316845: integrin alpha-M-like [K06461]
- 116317816: integrin alpha-X-like [K06461]
- 116317818: integrin alpha-M-like [K06461]
- 116317820: integrin alpha-M-like [K06461]
- 116317822: integrin alpha-M-like [K06461]
- 116320067: integrin alpha-M-like [K06461]
- 116320069: integrin alpha-M-like [K06461]
- 116320073: integrin alpha-M-like [K06461]
- 116320082: integrin alpha-M-like [K06461]
- 116327626: integrin alpha-M-like [K06461]
- 116327637: integrin alpha-M-like [K06461]
- 116327654: integrin alpha-M-like [K06461]
- 116327655: integrin alpha-M-like [K06461]
- itgb2 (116325914): integrin beta-2 isoform X1 [K06464]
- itga2b (116319385): integrin alpha-IIb isoform X1 [K06476]
- itga1 (116331853): integrin alpha-1 [K06480]
- 116311034: integrin alpha-2 isoform X1 [K06481]
- 116319395: integrin alpha-3-like isoform X2 [K06482]
- itga3b (116320155): integrin alpha-3b [K06482]
- itga4 (116321565): integrin alpha-4 [K06483]
- itga5 (116322008): integrin alpha-5 [K06484]
- 116327016: integrin alpha-5-like [K06484]
- itga6b (116316271): integrin alpha-6b [K06485]
- 116321606: integrin alpha-6-like isoform X1 [K06485]
- itga6a (116322867): integrin alpha-6 isoform X1 [K06485]
- itgav (116312449): LOW QUALITY PROTEIN: integrin alpha-V [K06487]
- 116329797: integrin beta-3 [K06493]
- itgb3a (116330957): integrin beta-3a isoform X1 [K06493]
- itgb4 (116330865): integrin beta-4 isoform X1 [K06525]
- 116315592: B-cell receptor CD22-like [K06527]
- vcam1b (116320857): vascular cell adhesion protein 1b [K06527]
- 116332777: cell adhesion molecule 3-like [K06527]
- itga7 (116320706): integrin alpha-7 isoform X3 [K06583]
- itga8 (116325398): integrin alpha-8 [K06584]
- itga9 (116314167): integrin alpha-9 [K06585]
- itga10 (116315675): integrin alpha-10 [K06586]
- itga11a (116323966): integrin alpha-11a [K06587]
- itga11b (116327759): integrin alpha-11 [K06587]
- itgb5 (116335399): integrin beta-5 [K06588]
- itgb6 (116311695): integrin beta-6 [K06589]
- itgb8 (116333678): integrin beta-8 isoform X2 [K06591]
- npnta (116330076): nephronectin [K06824]
- 116335909: nephronectin [K06824]
- fbn1 (116311646): fibrillin-1 [K06825]
- mtor (116317401): serine/threonine-protein kinase mTOR [K07203; EC 2.7.11.1]
- rac2 (116317352): ras-related C3 botulinum toxin substrate 2 [K07860]
- rac3b (116320085): ras-related C3 botulinum toxin substrate 3b [K07861]
- col9a2 (116309559): collagen type IX alpha [K08131]
- col9a3 (116310947): collagen type IX alpha [K08131]
- col9a1a (116321497): collagen type IX alpha [K08131]
- col9a1c (116321778): collagen type IX alpha [K08131]
- col9a1b (116322789): collagen type IX alpha [K08131]
- ccndx (116328674): cyclin Dx [K10151]
- ccnd2b (116334728): G1/S-specific cyclin-D2b [K10151]
- ccnd2a (116336265): G1/S-specific cyclin-D2a isoform X1 [K10151]
- ccnd3 (116333801): G1/S-specific cyclin-D3 isoform X1 [K10152]
- tgfb1a (116320331): transforming growth factor, beta 1a [K13375]
- 116322283: thrombospondin-1-like [K16857]
- thbs1b (116325269): thrombospondin-1 [K16857]
- 116332192: placenta growth factor [K16859]
- pgfb (116335867): placenta growth factor [K16859]
- fermt1 (116332281): fermitin family homolog 1 isoform X1 [K17082]
- fermt2 (116326052): kindlin 2 [K17083]
- fermt3b (116328244): fermitin family homolog 3b isoform X1 [K17084]
- si:ch211-79m20.1 (116312594): uncharacterized protein si:ch211-79m20.1 [K17386]
- 116310892: collagen alpha-1(II) chain-like [K19719]
- col2a1b (116320721): collagen, type II, alpha 1b [K19719]
- nck2a (116316055): NCK adaptor protein 2 [K19862]
- fras1 (116316326): extracelluar matrix protein FRAS1 [K23379]
- frem1a (116309260): FRAS1-related extracelluar matrix protein 1/2 [K23380]
- frem2b (116310864): FRAS1-related extracelluar matrix protein 1/2 [K23380]
- frem1b (116323264): FRAS1-related extracelluar matrix protein 1/2 [K23380]
- 116331405: FRAS1-related extracelluar matrix protein 1/2 [K23380]
- 120441142: dentin sialophosphoprotein [K23573]
- flnba (116330702): filamin-B [K27392]
